Phenylalanine metabolism - Intrasporangium calvum
KEGG pathway ica00360
Organism: Intrasporangium calvum (Prokaryotes > Bacteria > Actinomycetota > Intrasporangium)
Derived from the reference map by orthology, which does not show that the pathway is active here.
Only part of this genome's gene assignments is listed here.
Class: Metabolism > Amino acid metabolism

Phenylacetate degradation, phenylaxetate => acetyl-CoA/succinyl-CoA (module M00878, partly present)
(1) Phenylacetic acid => Phenylacetyl-CoA. ATP + Phenylacetic acid + CoA <=> AMP + Diphosphate + Phenylacetyl-CoA (R02539, EC 6.2.1.30). Catalysed by phenylacetate-CoA ligase: Intca_0224.
(2) Phenylacetyl-CoA => 2-(1,2-Epoxy-1,2-dihydrophenyl)acetyl-CoA. Phenylacetyl-CoA + Oxygen + NADPH + H+ <=> 2-(1,2-Epoxy-1,2-dihydrophenyl)acetyl-CoA + H2O + NADP+ (R09838, EC 1.14.13.149). Catalysed by ring-1,2-phenylacetyl-CoA epoxidase subunit PaaA: Intca_2191; ring-1,2-phenylacetyl-CoA epoxidase subunit PaaC: Intca_2189; ring-1,2-phenylacetyl-CoA epoxidase subunit PaaD: Intca_2188.
(3) 2-(1,2-Epoxy-1,2-dihydrophenyl)acetyl-CoA <=> 2-Oxepin-2(3H)-ylideneacetyl-CoA (R09837, EC 5.3.3.18). Catalysed by 2-(1,2-epoxy-1,2-dihydrophenyl)acetyl-CoA isomerase: Intca_0581, Intca_2598.
(4) 2-Oxepin-2(3H)-ylideneacetyl-CoA => 3-Oxo-5,6-dehydrosuberyl-CoA semialdehyde. Reaction R09836.
(5) 3-Oxo-5,6-dehydrosuberyl-CoA semialdehyde => 3-Oxo-5,6-dehydrosuberyl-CoA. Reaction R09820.
(6) 3-Oxo-5,6-dehydrosuberyl-CoA => 5-Carboxy-2-pentenoyl-CoA. 3-Oxo-5,6-dehydrosuberyl-CoA + CoA <=> 5-Carboxy-2-pentenoyl-CoA + Acetyl-CoA (R09839, EC 2.3.1.223). Catalysed by 2-(1,2-epoxy-1,2-dihydrophenyl)acetyl-CoA isomerase: Intca_0581, Intca_2598.
(7) 5-Carboxy-2-pentenoyl-CoA => (3S)-3-Hydroxyadipyl-CoA. 5-Carboxy-2-pentenoyl-CoA + H2O <=> (3S)-3-Hydroxyadipyl-CoA (R06942, EC 4.2.1.17). Catalysed by enoyl-CoA hydratase: Intca_0259, Intca_2395.
(8) (3S)-3-Hydroxyadipyl-CoA => 3-Oxoadipyl-CoA. (3S)-3-Hydroxyadipyl-CoA + NAD+ <=> 3-Oxoadipyl-CoA + NADH + H+ (R06941, EC 1.1.1.157). Catalysed by 3-hydroxybutyryl-CoA dehydrogenase: Intca_0237, Intca_2421.
(9) 3-Oxoadipyl-CoA => Succinyl-CoA. Reaction R00829.

Trans-cinnamate degradation, trans-cinnamate => acetyl-CoA (module M00545, partly present)
(1) trans-Cinnamate => cis-3-(3-Carboxyethenyl)-3,5-cyclohexadiene-1,2-diol. trans-Cinnamate + Oxygen + NADH + H+ <=> cis-3-(3-Carboxyethenyl)-3,5-cyclohexadiene-1,2-diol + NAD+ (R06783, EC 1.14.12.19). Catalysed by 3-phenylpropionate/trans-cinnamate dioxygenase ferredoxin reductase component: Intca_0840, Intca_1108, Intca_2813.
(2) cis-3-(3-Carboxyethenyl)-3,5-cyclohexadiene-1,2-diol => trans-2,3-Dihydroxycinnamate. Reaction R06785.
(3) From the substrate of step 1: trans-Cinnamate => trans-3-Hydroxycinnamate. Reaction R06781.
(4) trans-3-Hydroxycinnamate => trans-2,3-Dihydroxycinnamate. Reaction R06787.
(5) trans-2,3-Dihydroxycinnamate => 2-Hydroxy-6-ketononatrienedioate. Reaction R06788.
(6) 2-Hydroxy-6-ketononatrienedioate => 2-Hydroxy-2,4-pentadienoate. 2-Hydroxy-6-ketononatrienedioate + H2O <=> 2-Hydroxy-2,4-pentadienoate + Fumarate (R06789, EC 3.7.1.14). Catalysed by 2-hydroxy-6-oxonona-2,4-dienedioate hydrolase: Intca_3167.
(7) 2-Hydroxy-2,4-pentadienoate => 4-Hydroxy-2-oxopentanoate. 2-Hydroxy-2,4-pentadienoate + H2O <=> 4-Hydroxy-2-oxopentanoate (R02601, EC 4.2.1.80). Catalysed by 2-keto-4-pentenoate hydratase: Intca_1096.
(8) 4-Hydroxy-2-oxopentanoate => Acetaldehyde. Acetaldehyde + Pyruvate <=> 4-Hydroxy-2-oxopentanoate (R00750, EC 4.1.3.39). Catalysed by 4-hydroxy 2-oxovalerate aldolase: Intca_1094.
(9) Acetaldehyde <=> Acetyl-CoA. Acetaldehyde + CoA + NAD+ <=> Acetyl-CoA + NADH + H+ (R00228, EC 1.2.1.10). Catalysed by acetaldehyde dehydrogenase: Intca_1095.

Further reactions
2-Hydroxy-6-oxonona-2,4-diene-1,9-dioate => Succinate + 2-Hydroxy-2,4-pentadienoate. 2-Hydroxy-2,4-pentadienoate + Succinate <=> 2-Hydroxy-6-oxonona-2,4-diene-1,9-dioate + H2O (R02603, EC 3.7.1.14). Catalysed by 2-hydroxy-6-oxonona-2,4-dienedioate hydrolase: Intca_3167.
Phenylpropanoate => cis-3-(Carboxy-ethyl)-3,5-cyclo-hexadiene-1,2-diol. Phenylpropanoate + Oxygen + NADH + H+ <=> cis-3-(Carboxy-ethyl)-3,5-cyclo-hexadiene-1,2-diol + NAD+ (R06782, EC 1.14.12.19). Catalysed by 3-phenylpropionate/trans-cinnamate dioxygenase ferredoxin reductase component: Intca_0840, Intca_1108, Intca_2813.
Phenylacetyl-CoA => Phenylacetic acid. Phenylacetyl-CoA + H2O <=> Phenylacetic acid + CoA (R09840, EC 3.1.2.-). Catalysed by acyl-CoA thioesterase: Intca_0236.
Phenylpyruvate <=> L-Phenylalanine. L-Phenylalanine + 2-Oxoglutarate <=> Phenylpyruvate + L-Glutamate (R00694, EC 2.6.1.9). Catalysed by histidinol-phosphate aminotransferase: Intca_0247, Intca_1539.
D-Phenylalanine => Phenylpyruvate. D-Phenylalanine + H2O + Quinone <=> Phenylpyruvate + Ammonia + Hydroquinone (R01374, EC 1.4.5.1). Catalysed by D-amino-acid dehydrogenase: Intca_3218.
Phenylpyruvate => 2-Hydroxyphenylacetate. Phenylpyruvate + Oxygen <=> 2-Hydroxyphenylacetate + CO2 (R01372, EC 1.13.11.27). Catalysed by 4-hydroxyphenylpyruvate dioxygenase: Intca_1313.
2-Phenylacetamide => Phenylacetic acid. 2-Phenylacetamide + H2O <=> Phenylacetic acid + Ammonia (R02540, EC 3.5.1.4). Catalysed by amidase: Intca_2828.
L-Phenylalanine => 2-Phenylacetamide. L-Phenylalanine + Oxygen <=> 2-Phenylacetamide + CO2 (R00698, EC 1.11.1.21). Catalysed by catalase-peroxidase: Intca_0580.
